A KEGG organism pathway
Organism: Brevibacillus formosus (Prokaryotes > Bacteria > Bacilli > Brevibacillus)
Genes are placed on KEGG's reference pathway by orthology. The organism may not use every step.

Interactions and regulation (reference wiring, genes placed by orthology):
Vancomycin is linked to BP422_21960 [vanSB] (relation type not given).
BP422_21960 [vanSB] activates BP422_24540 [vanRC] by phosphorylation.
BP422_24540 [vanRC] induces expression of BP422_01430 [vanX], BP422_28595 [vanXY], vanB, BP422_08570 [vanY]/BP422_13675 [vanY]/BP422_28585 [vanY] and BP422_28600 [vanT].

Genes:
BP422_21960: two-component sensor histidine kinase [K18345; EC 2.7.13.3]
BP422_24540: DNA-binding response regulator [K18349]
BP422_01430: D-alanyl-D-alanine dipeptidase [K08641; EC 3.4.13.22]
BP422_05335: D-alanine--D-alanine ligase [K01921; EC 6.3.2.4]
BP422_09395: D-alanine--D-alanine ligase [K01921; EC 6.3.2.4]
BP422_16765: alanine racemase [K01775; EC 5.1.1.1]
BP422_28005: alanine racemase [K01775; EC 5.1.1.1]
BP422_04950: UDP-N-acetylmuramyl peptide synthase [K01929; EC 6.3.2.10]
BP422_05380: UDP-N-acetylmuramoyl-tripeptide--D-alanyl-D-alanine ligase [K01929; EC 6.3.2.10]
BP422_14510: phospho-N-acetylmuramoyl-pentapeptide-transferase [K01000; EC 2.7.8.13]
BP422_14495: undecaprenyldiphospho-muramoylpentapeptide beta-N-acetylglucosaminyltransferase [K02563; EC 2.4.1.227]
BP422_28595: peptidase [K18866; EC 3.4.13.22, 3.4.17.14]
vanB (BP422_28590): D-alanine--(R)-lactate ligase [K18856; EC 6.3.2.35]
BP422_08570: peptidase M15 [K07260; EC 3.4.17.14]
BP422_13675: peptidase [K07260; EC 3.4.17.14]
BP422_28585: D-Ala-D-Ala carboxypeptidase VanY [K07260; EC 3.4.17.14]
BP422_28600: alanine racemase [K18348; EC 5.1.1.18, 5.1.1.1]
BP422_28880: vancomycin resistance protein [K18346]

The pathway described above: Vancomycin resistance - Brevibacillus formosus
KEGG pathway bfm01502
Class: Human Diseases > Drug resistance: antimicrobial
